DNA damage response > nucleotide excision repair (NER) > multi-functional TFIIh complex > core module > subunit TFB2
Brassica rapa, MapMan bin assignment (PLAZA 5.0)

Identifier: 14.6.3.2.5
Parent bin: DNA damage response > nucleotide excision repair (NER) > multi-functional TFIIh complex > core module

Genes assigned to this bin (1):
- BraA01t01956Z
